Pathway: Pantothenate and CoA biosynthesis - Agathobacter rectalis ATCC 33656
KEGG pathway ere00770
Organism: Agathobacter rectalis ATCC 33656 (Prokaryotes > Bacteria > Clostridia > Agathobacter)
Projected from a reference pathway through KEGG orthologs, so not all of it need apply to this organism.
Class: Metabolism > Metabolism of cofactors and vitamins

## Coenzyme A biosynthesis, pantothenate => CoA (module M00120, complete in this genome)
1. Pantothenate => D-4'-Phosphopantothenate. ATP + Pantothenate <=> ADP + D-4'-Phosphopantothenate (R03018, EC 2.7.1.33). Catalysed by type III pantothenate kinase: EUBREC_0060.
2. D-4'-Phosphopantothenate => (R)-4'-Phosphopantothenoyl-L-cysteine. CTP + D-4'-Phosphopantothenate + L-Cysteine <=> CMP + Diphosphate + (R)-4'-Phosphopantothenoyl-L-cysteine (R04231, EC 6.3.2.5). Catalysed by phosphopantothenoylcysteine decarboxylase / phosphopantothenate---cysteine ligase: EUBREC_0828.
3. (R)-4'-Phosphopantothenoyl-L-cysteine => Pantetheine 4'-phosphate. (R)-4'-Phosphopantothenoyl-L-cysteine <=> Pantetheine 4'-phosphate + CO2 (R03269, EC 4.1.1.36). Catalysed by phosphopantothenoylcysteine decarboxylase / phosphopantothenate---cysteine ligase: EUBREC_0828.
4. Pantetheine 4'-phosphate <=> Dephospho-CoA. ATP + Pantetheine 4'-phosphate <=> Diphosphate + Dephospho-CoA (R03035, EC 2.7.7.3). Catalysed by pantetheine-phosphate adenylyltransferase: EUBREC_1678.
5. Dephospho-CoA => CoA. ATP + Dephospho-CoA <=> ADP + CoA (R00130, EC 2.7.1.24). Catalysed by dephospho-CoA kinase: EUBREC_1561.

## Pantothenate biosynthesis, valine/L-aspartate => pantothenate (module M00119, partly present)
1. L-Valine <=> 3-Methyl-2-oxobutanoic acid. L-Valine + 2-Oxoglutarate <=> 3-Methyl-2-oxobutanoic acid + L-Glutamate (R01214, EC 2.6.1.42). Catalysed by branched-chain amino acid aminotransferase: EUBREC_2380.
2. 3-Methyl-2-oxobutanoic acid => 2-Dehydropantoate. 5,10-Methylenetetrahydrofolate + 3-Methyl-2-oxobutanoic acid + H2O <=> Tetrahydrofolate + 2-Dehydropantoate (R01226, EC 2.1.2.11). Catalysed by 3-methyl-2-oxobutanoate hydroxymethyltransferase: EUBREC_2501.
3. 2-Dehydropantoate <=> (R)-Pantoate. Reaction R02472. No gene is listed for this step.
4. New starting compound: L-Aspartate => beta-Alanine. L-Aspartate <=> beta-Alanine + CO2 (R00489, EC 4.1.1.11). Catalysed by aspartate 1-decarboxylase: EUBREC_2499.
5. (R)-Pantoate + beta-Alanine => Pantothenate. ATP + (R)-Pantoate + beta-Alanine <=> AMP + Diphosphate + Pantothenate (R02473, EC 6.3.2.1). Catalysed by pantoate--beta-alanine ligase: EUBREC_2500.

## Further reactions
* CoA + Apo-[acyl-carrier protein] => Acyl-carrier protein + Adenosine 3',5'-bisphosphate. CoA + Apo-[acyl-carrier protein] <=> Adenosine 3',5'-bisphosphate + Acyl-carrier protein (R01625, EC 2.7.8.-). Catalysed by 4'-phosphopantetheinyl transferase: EUBREC_2830.
* Pyruvate => (S)-2-Acetolactate. (S)-2-Acetolactate + CO2 <=> 2 Pyruvate (R00226, EC 2.2.1.6). Catalysed by acetolactate synthase I/II/III large subunit: EUBREC_1250, EUBREC_1876; acetolactate synthase I/III small subunit: EUBREC_2001, EUBREC_1251.
* (S)-2-Acetolactate => (R)-2,3-Dihydroxy-3-methylbutanoate. (R)-2,3-Dihydroxy-3-methylbutanoate + NADP+ <=> (S)-2-Acetolactate + NADPH + H+ (R04439, EC 1.1.1.86). Catalysed by ketol-acid reductoisomerase: EUBREC_2000.
* (R)-2,3-Dihydroxy-3-methylbutanoate => 3-Methyl-2-oxobutanoic acid. (R)-2,3-Dihydroxy-3-methylbutanoate <=> 3-Methyl-2-oxobutanoic acid + H2O (R04441, EC 4.2.1.9). Catalysed by dihydroxy-acid dehydratase: EUBREC_1877.
* Pantetheine => Pantetheine 4'-phosphate. ATP + Pantetheine <=> ADP + Pantetheine 4'-phosphate (R02971, EC 2.7.1.33). Catalysed by type III pantothenate kinase: EUBREC_0060.
* N-((R)-Pantothenoyl)-L-cysteine => (R)-4'-Phosphopantothenoyl-L-cysteine. ATP + N-((R)-Pantothenoyl)-L-cysteine <=> ADP + (R)-4'-Phosphopantothenoyl-L-cysteine (R04391, EC 2.7.1.33). Catalysed by type III pantothenate kinase: EUBREC_0060.

## Modules complete in this genome
* Valine/isoleucine biosynthesis, pyruvate => valine / 2-oxobutanoate => isoleucine (M00019)
* Coenzyme A biosynthesis, pantothenate => CoA (M00120)
